A KEGG organism pathway
Organism: Ursus americanus (American black bear) (Eukaryotes > Animals > Mammals > Carnivora)
Projected from a reference pathway through KEGG orthologs, so not all of it need apply to this organism.

## Interactions and regulation (reference wiring, genes placed by orthology)
- Key: -> activation, -| inhibition, => induced expression, =| repressed expression, --- binding, -+- dissociation, ..> indirect effect, -/- lost interaction, ... state change.
- Angiotensin (1-7) -> MAS1
- REN -> ATP6AP2
- Angiotensin II -> AGTR2; AGTR1
- Angiotensin A -> AGTR2; AGTR1
- Angiotensin IV -> LNPEP
- Angiotensin III -> AGTR2; AGTR1

## Genes
- LNPEP (123799294): leucyl-cystinyl aminopeptidase isoform X1 [K01257; EC 3.4.11.3]
- 123803006: angiotensin-converting enzyme [K01283; EC 3.4.15.1]
- ACE (123803007): angiotensin-converting enzyme-like protein Ace3 [K01283; EC 3.4.15.1]
- PRCP (123803841): lysosomal Pro-X carboxypeptidase isoform X1 [K01285; EC 3.4.16.2]
- 123795667: cathepsin G-like isoform X1 [K01319; EC 3.4.21.20]
- PREP (123798520): prolyl endopeptidase isoform X1 [K01322; EC 3.4.21.26]
- KLK1 (123778021): kallikrein-1 [K01325; EC 3.4.21.35]
- 123778040: kallikrein-1-like [K01325; EC 3.4.21.35]
- CMA1 (123795668): chymase [K01329; EC 3.4.21.39]
- 123795670: chymase [K01329; EC 3.4.21.39]
- REN (123785707): renin [K01380; EC 3.4.23.15]
- MME (123801890): neprilysin [K01389; EC 3.4.24.11]
- THOP1 (123793979): thimet oligopeptidase isoform X1 [K01392; EC 3.4.24.15]
- NLN (123790144): neurolysin, mitochondrial isoform X1 [K01393; EC 3.4.24.16]
- AGTR1 (123802390): type-1 angiotensin II receptor [K04166]
- AGTR2 (123780461): angiotensin II receptor type 2 [K04167]
- MAS1 (123797524): proto-oncogene Mas [K04303]
- CPA3 (123802730): mast cell carboxypeptidase A [K08780; EC 3.4.17.1]
- ACE2 (123797272): angiotensin-converting enzyme 2 isoform X1 [K09708; EC 3.4.17.23]
- AGT (123783095): angiotensinogen [K09821]
- ANPEP (123802366): aminopeptidase N [K11140; EC 3.4.11.2]
- ENPEP (123793355): LOW QUALITY PROTEIN: glutamyl aminopeptidase [K11141; EC 3.4.11.7]
- CTSA (123797071): lysosomal protective protein [K13289; EC 3.4.16.5]
- ATP6AP2 (123794545): renin receptor [K19514]

This pathway is Renin-angiotensin system - Ursus americanus (American black bear).
KEGG pathway uar04614
Class: Organismal Systems > Endocrine system
